Protein modification > cysteine disulfide formation > endoplasmic reticulum
Helianthus annuus, MapMan bin assignment (PLAZA 5.0)

Identifier: 18.12.1
Parent bin: Protein modification > cysteine disulfide formation
Child terms with annotated genes: Protein modification > cysteine disulfide formation > endoplasmic reticulum > thiol-disulfide oxidoreductase (ERO) (4); Protein modification > cysteine disulfide formation > endoplasmic reticulum > protein disulfide isomerase (PDI-M) (1); Protein modification > cysteine disulfide formation > endoplasmic reticulum > protein disulfide isomerase (PDI-B) (2); Protein modification > cysteine disulfide formation > endoplasmic reticulum > protein disulfide isomerase (PDI-L) (7); Protein modification > cysteine disulfide formation > endoplasmic reticulum > protein disulfide isomerase (PDI-A) (2); Protein modification > cysteine disulfide formation > endoplasmic reticulum > protein disulfide isomerase (PDI-S) (1)

Protein modification > cysteine disulfide formation > endoplasmic reticulum > thiol-disulfide oxidoreductase (ERO) (4):
- HanXRQChr09g0257511
- HanXRQChr11g0330001
- HanXRQChr13g0389791
- HanXRQChr14g0437601

Protein modification > cysteine disulfide formation > endoplasmic reticulum > protein disulfide isomerase (PDI-M) (1):
- HanXRQChr14g0429281

Protein modification > cysteine disulfide formation > endoplasmic reticulum > protein disulfide isomerase (PDI-B) (2):
- HanXRQChr02g0044281
- HanXRQChr04g0109621

Protein modification > cysteine disulfide formation > endoplasmic reticulum > protein disulfide isomerase (PDI-L) (7):
- HanXRQChr15g0469281
- HanXRQChr14g0434401
- HanXRQChr05g0148751
- HanXRQChr16g0500911
- HanXRQChr07g0197531
- HanXRQChr15g0469271
- HanXRQChr01g0011491

Protein modification > cysteine disulfide formation > endoplasmic reticulum > protein disulfide isomerase (PDI-A) (2):
HanXRQChr07g0197431, HanXRQChr10g0299231

Protein modification > cysteine disulfide formation > endoplasmic reticulum > protein disulfide isomerase (PDI-S) (1):
- HanXRQChr10g0299231
